Pathway: Virion - Flavivirus and Alphavirus - Conger conger (European conger)
KEGG pathway ccog03264
Organism: Conger conger (European conger) (Eukaryotes > Animals > Fishes > other Teleostei)
Derived from the reference map by orthology, which does not show that the pathway is active here.
Class: Genetic Information Processing > Information processing in viruses

## Genes
  tyro3 (133122103): (RefSeq) tyrosine-protein kinase receptor TYRO3 [K05116; EC 2.7.10.1]
